1,2-propanediol degradation in Proteus mirabilis HI4320

Class: Polyol metabolism. Proteins placed by automatic annotation (unreviewed entries).

Member: phosphate propanoyltransferase (EC 2.3.1.222). Genes: pduL (PMI2713, B4EYF8)
  propanoyl-CoA + phosphate = propanoyl phosphate + CoA [RHEA:28046]
